RNA processing > ribonuclease activities > RNA-dependent RNase P complex
Brassica napus, MapMan bin assignment (PLAZA 5.0)

Identifier: 16.6.3
Parent bin: RNA processing > ribonuclease activities
Child terms with annotated genes: RNA processing > ribonuclease activities > RNA-dependent RNase P complex > component POP1 (2); RNA processing > ribonuclease activities > RNA-dependent RNase P complex > component RPP30/POP2 (5); RNA processing > ribonuclease activities > RNA-dependent RNase P complex > component RPP38/POP3 (2); RNA processing > ribonuclease activities > RNA-dependent RNase P complex > component RPP29/POP4 (2); RNA processing > ribonuclease activities > RNA-dependent RNase P complex > component RPP14/POP5 (2); RNA processing > ribonuclease activities > RNA-dependent RNase P complex > component RPP25/POP6 or RPP20/POP7 (12); RNA processing > ribonuclease activities > RNA-dependent RNase P complex > component RPP21 (2)

RNA processing > ribonuclease activities > RNA-dependent RNase P complex > component POP1 (2):
A04p08020, C04p41700

RNA processing > ribonuclease activities > RNA-dependent RNase P complex > component RPP30/POP2 (5):
C02p11970, C07p28110, C09p52480, A10p17190, A02p06680

RNA processing > ribonuclease activities > RNA-dependent RNase P complex > component RPP38/POP3 (2):
C03p38480, A03p31490

RNA processing > ribonuclease activities > RNA-dependent RNase P complex > component RPP29/POP4 (2):
A05p03670, C04p04270

RNA processing > ribonuclease activities > RNA-dependent RNase P complex > component RPP14/POP5 (2):
C05p02830, A10p03070

RNA processing > ribonuclease activities > RNA-dependent RNase P complex > component RPP25/POP6 or RPP20/POP7 (12):
- C08p20030
- A07p28620
- C06p32230
- C07p23170
- A02p20390
- C03p42600
- A03p35020
- C02p33510
- C05p18760
- A07p15880
- A08p29450
- A06p16330

RNA processing > ribonuclease activities > RNA-dependent RNase P complex > component RPP21 (2):
- C04p48320
- A04p14410
